Pathway: One carbon pool by folate - Pseudomonas sichuanensis
KEGG pathway psih00670
Organism: Pseudomonas sichuanensis (Prokaryotes > Bacteria > other Gammaproteobacteria > Pseudomonas)
Projected from a reference pathway through KEGG orthologs, so not all of it need apply to this organism.
Class: Metabolism > Metabolism of cofactors and vitamins

Betaine biosynthesis, choline => betaine (module M00555, complete in this genome):
1) Choline => Betaine aldehyde. Choline + Acceptor <=> Betaine aldehyde + Reduced acceptor (R01025, EC 1.1.99.1). Catalysed by choline dehydrogenase: LOY51_14885, betA (LOY51_25130).
2) Betaine aldehyde => Betaine. Betaine aldehyde + NAD+ + H2O <=> Betaine + NADH + 2 H+ (R02565, EC 1.2.1.8). Catalysed by betaine-aldehyde dehydrogenase: betB (LOY51_14880), LOY51_23030, betB (LOY51_25125). Alternatively: Betaine aldehyde + NADP+ + H2O <=> Betaine + NADPH + 2 H+ (R02566, EC 1.2.1.8). Catalysed by betaine-aldehyde dehydrogenase: betB, LOY51_23030.

C1-unit interconversion, prokaryotes (module M00140, partly present):
1) Tetrahydrofolate <=> 5,10-Methylenetetrahydrofolate. 5,10-Methylenetetrahydrofolate + Glycine + H2O <=> Tetrahydrofolate + L-Serine (R00945, EC 2.1.2.1). Catalysed by glycine hydroxymethyltransferase: LOY51_01835, LOY51_23260.
2) 5,10-Methylenetetrahydrofolate <=> 5,10-Methenyltetrahydrofolate. 5,10-Methylenetetrahydrofolate + NADP+ <=> 5,10-Methenyltetrahydrofolate + NADPH (R01220, EC 1.5.1.5). Catalysed by methylenetetrahydrofolate dehydrogenase (NADP+) / methenyltetrahydrofolate cyclohydrolase: folD (LOY51_09765).
3) 5,10-Methenyltetrahydrofolate <=> 10-Formyltetrahydrofolate. 5,10-Methenyltetrahydrofolate + H2O <=> 10-Formyltetrahydrofolate + H+ (R01655, EC 3.5.4.9). Catalysed by methylenetetrahydrofolate dehydrogenase (NADP+) / methenyltetrahydrofolate cyclohydrolase: folD.
4) 10-Formyltetrahydrofolate <=> Tetrahydrofolate. Reaction R00943. No gene is listed for this step.

Methionine degradation (module M00035, partly present):
1) L-Methionine => S-Adenosyl-L-methionine. Orthophosphate + Diphosphate + S-Adenosyl-L-methionine <=> ATP + L-Methionine + H2O (R00177, EC 2.5.1.6). Catalysed by S-adenosylmethionine synthetase: metK (LOY51_24635).
2) S-Adenosyl-L-methionine => S-Adenosyl-L-homocysteine. Reaction R04858. No gene is listed for this step.
3) S-Adenosyl-L-homocysteine => L-Homocysteine. S-Adenosyl-L-homocysteine + H2O <=> Adenosine + L-Homocysteine (R00192, EC 3.13.2.1). Catalysed by adenosylhomocysteinase: ahcY (LOY51_24680).
4) L-Serine + L-Homocysteine => L-Cystathionine. Reaction R01290. No gene is listed for this step.

Further reactions:
* L-Cystathionine => L-Cysteine. L-Cystathionine + H2O <=> L-Cysteine + Ammonia + 2-Oxobutanoate (R01001, EC 4.4.1.1). Catalysed by cystathionine gamma-lyase: LOY51_07065.
* 5-Methyltetrahydrofolate <=> Tetrahydrofolate. 5-Methyltetrahydrofolate + L-Homocysteine <=> Tetrahydrofolate + L-Methionine (R00946, EC 2.1.1.13). Catalysed by 5-methyltetrahydrofolate--homocysteine methyltransferase: metH (LOY51_17005).
* Tetrahydrofolate <=> 5,10-Methylenetetrahydrofolate. [Protein]-S8-aminomethyldihydrolipoyllysine + Tetrahydrofolate <=> Dihydrolipoylprotein + 5,10-Methylenetetrahydrofolate + Ammonia (R04125, EC 2.1.2.10). Catalysed by glycine cleavage system T protein (aminomethyltransferase): gcvT (LOY51_01175), gcvT (LOY51_21490).
* 5,10-Methylenetetrahydrofolate <=> Dihydrofolate. dUMP + 5,10-Methylenetetrahydrofolate <=> Dihydrofolate + dTMP (R02101, EC 2.1.1.45). Catalysed by thymidylate synthase: LOY51_25695.
* Dihydrofolate <=> Tetrahydrofolate. Tetrahydrofolate + NAD+ <=> Dihydrofolate + NADH + H+ (R00936, EC 1.5.1.3). Catalysed by dihydrofolate reductase: LOY51_25645; dihydromonapterin reductase / dihydrofolate reductase: folM (LOY51_04420).
* Dihydrofolate <=> Tetrahydrofolate. Tetrahydrofolate + NADP+ <=> Dihydrofolate + NADPH + H+ (R00939, EC 1.5.1.3). Catalysed by dihydrofolate reductase: LOY51_25645; dihydromonapterin reductase / dihydrofolate reductase: folM.
* 5,10-Methylenetetrahydrofolate => 5-Methyltetrahydrofolate. 5-Methyltetrahydrofolate + NAD+ <=> 5,10-Methylenetetrahydrofolate + NADH + H+ (R07168, EC 1.5.1.54). Catalysed by methylenetetrahydrofolate reductase (NADH): LOY51_04335, metF (LOY51_24690).
* 5,10-Methenyltetrahydrofolate => Folinic acid. Folinic acid <=> 5,10-Methenyltetrahydrofolate + H2O (R02300, EC 2.1.2.10). Catalysed by glycine cleavage system T protein (aminomethyltransferase): gcvT.
* Folinic acid => 5,10-Methenyltetrahydrofolate. ATP + Folinic acid + H+ <=> ADP + Orthophosphate + 5,10-Methenyltetrahydrofolate (R02301, EC 6.3.3.2). Catalysed by 5-formyltetrahydrofolate cyclo-ligase: LOY51_01120.
* 5,10-Methenyltetrahydrofolate => Tetrahydrofolate. 5'-Phosphoribosylglycinamide + 5,10-Methenyltetrahydrofolate + H2O <=> 5'-Phosphoribosyl-N-formylglycinamide + Tetrahydrofolate (R04326, EC 2.1.2.2). Catalysed by phosphoribosylglycinamide formyltransferase 1: purN (LOY51_06625).
* 10-Formyltetrahydrofolate => Tetrahydrofolate. 10-Formyltetrahydrofolate + H2O <=> Formate + Tetrahydrofolate (R00944, EC 3.5.1.10). Catalysed by formyltetrahydrofolate deformylase: purU (LOY51_01860), purU (LOY51_22170).
* 10-Formyltetrahydrofolate <=> Tetrahydrofolate. 10-Formyltetrahydrofolate + 5'-Phosphoribosylglycinamide <=> Tetrahydrofolate + 5'-Phosphoribosyl-N-formylglycinamide (R04325, EC 2.1.2.2). Catalysed by phosphoribosylglycinamide formyltransferase 1: purN.
* 10-Formyltetrahydrofolate <=> Tetrahydrofolate. 10-Formyltetrahydrofolate + 1-(5'-Phosphoribosyl)-5-amino-4-imidazolecarboxamide <=> Tetrahydrofolate + 1-(5'-Phosphoribosyl)-5-formamido-4-imidazolecarboxamide (R04560, EC 2.1.2.3). Catalysed by phosphoribosylaminoimidazolecarboxamide formyltransferase / IMP cyclohydrolase: purH (LOY51_23915).
* Folate => Tetrahydrofolate. Tetrahydrofolate + 2 NAD+ <=> Folate + 2 NADH + 2 H+ (R00937, EC 1.5.1.3). Catalysed by dihydrofolate reductase: LOY51_25645.
* Folate => Tetrahydrofolate. Tetrahydrofolate + 2 NADP+ <=> Folate + 2 NADPH + 2 H+ (R00940, EC 1.5.1.3). Catalysed by dihydrofolate reductase: LOY51_25645.
* Folate <=> Dihydrofolate. Dihydrofolate + NAD+ <=> Folate + NADH + H+ (R02235, EC 1.5.1.3). Catalysed by dihydrofolate reductase: LOY51_25645.
* Folate <=> Dihydrofolate. Dihydrofolate + NADP+ <=> Folate + NADPH + H+ (R02236, EC 1.5.1.3). Catalysed by dihydrofolate reductase: LOY51_25645.

Other genes on the map:
* gcvP (LOY51_01185): aminomethyl-transferring glycine dehydrogenase [K00281; EC 1.4.4.2]
* gcvP (LOY51_21480): aminomethyl-transferring glycine dehydrogenase [K00281; EC 1.4.4.2]
* lpdA (LOY51_18745): dihydrolipoyl dehydrogenase [K00382; EC 1.8.1.4]
* lpdA (LOY51_19595): dihydrolipoyl dehydrogenase [K00382; EC 1.8.1.4]
* lpdA (LOY51_26745): dihydrolipoyl dehydrogenase [K00382; EC 1.8.1.4]
* gcvH (LOY51_01180): glycine cleavage system protein GcvH [K02437]
* gcvH (LOY51_21475): glycine cleavage system protein GcvH [K02437]

Modules complete in this genome:
* Betaine biosynthesis, choline => betaine (M00555)
* Glycine cleavage system (M00621)
